Organism: Salvia bowleyana
Source: MapMan bin assignment (PLAZA 5.0)

Flavoprotein component SDH1 (1):
SalBow5G5094

Iron-sulphur component SDH2 (3):
SalBow5G0054, SalBow5G5180, SalBow7G1758

Membrane-anchor component SDH3 (1):
SalBow7G2468

Membrane-anchor component SDH4 (1):
SalBow8G1482

Component SDH5 (1):
SalBow7G1402

Component SDH6 (1):
SalBow6G2115

Component SDH7 (1):
SalBow3G2397

Component SDH8 (1):
SalBow3G0692

MapMan bin: Cellular respiration > tricarboxylic acid cycle > succinate dehydrogenase complex > components
Identifier: 2.3.6.1
Parent bin: Cellular respiration > tricarboxylic acid cycle > succinate dehydrogenase complex
Child terms with annotated genes: Cellular respiration > tricarboxylic acid cycle > succinate dehydrogenase complex > components > flavoprotein component SDH1 (1); Cellular respiration > tricarboxylic acid cycle > succinate dehydrogenase complex > components > iron-sulphur component SDH2 (3); Cellular respiration > tricarboxylic acid cycle > succinate dehydrogenase complex > components > membrane-anchor component SDH3 (1); Cellular respiration > tricarboxylic acid cycle > succinate dehydrogenase complex > components > membrane-anchor component SDH4 (1); Cellular respiration > tricarboxylic acid cycle > succinate dehydrogenase complex > components > component SDH5 (1); Cellular respiration > tricarboxylic acid cycle > succinate dehydrogenase complex > components > component SDH6 (1); Cellular respiration > tricarboxylic acid cycle > succinate dehydrogenase complex > components > component SDH7 (1); Cellular respiration > tricarboxylic acid cycle > succinate dehydrogenase complex > components > component SDH8 (1)
